Organism: Claviceps africana. Proteins placed by automatic annotation (unreviewed entries).

Member: L-aminoadipate-semialdehyde dehydrogenase (EC 1.2.1.31); L-2-aminoadipate reductase (EC 1.2.1.95). Genes: E4U42_004739 (A0A8K0JAX3)
  (S)-2-amino-6-oxohexanoate + NAD(+) + H2O = L-2-aminoadipate + NADH + 2 H(+) [RHEA:12308]
  (S)-2-amino-6-oxohexanoate + AMP + diphosphate + NADP(+) = L-2-aminoadipate + NADPH + ATP + H(+) [RHEA:46936]
  (S)-2-amino-6-oxohexanoate + NADP(+) + H2O = L-2-aminoadipate + NADPH + 2 H(+) [RHEA:12304]
Member: 4-dimethylallyltryptophan synthase (EC 2.5.1.34). Genes: E4U42_004734 (A0A8K0J4U9)
  dimethylallyl diphosphate + L-tryptophan = 4-(3-methylbut-2-enyl)-L-tryptophan + diphosphate [RHEA:14173]
Other members. Genes: lpsA (A0A1X9JZ09), lpsB (A0A1X9JZ10), E4U42_006504 (A0A8K0J4A9), LPSA2 (E4U42_004725, A0A8K0J4Q6), E4U42_004726 (A0A8K0J589), E4U42_004733 (A0A8K0J5E9), LPSA1 (E4U42_000345, A0A8K0J5I7), E4U42_001690 (A0A8K0JBJ4), E4U42_004433 (A0A8K0JCJ9), E4U42_001867 (A0A8K0JDF4), E4U42_001868 (A0A8K0JFE1), E4U42_003183 (A0A8K0NI13)

Pathway: ergot alkaloid biosynthesis (alkaloid biosynthesis) in Claviceps africana.
